MapMan bin: Carbohydrate metabolism > oxidative pentose phosphate pathway > oxidative phase > 6-phosphogluconate dehydrogenase
Species: Oryza sativa Kitaake
Database: MapMan bin assignment (PLAZA 5.0)
Identifier: 3.9.1.3
Parent bin: Carbohydrate metabolism > oxidative pentose phosphate pathway > oxidative phase

Genes assigned to this bin (2):
- OsKitaake06g006600
- OsKitaake11g135100
